Organism: Oropetium thomaeum
Source: MapMan bin assignment (PLAZA 5.0)

Genes assigned to this bin (1):
- Ot_Chr1_g14174

MapMan bin: Cytoskeleton organisation > microtubular network > microtubule Tubulin heterodimer formation > Augmin gamma-Tubulin Ring Complex recruiting complex > component AUG4
Identifier: 20.1.2.2.4
Parent bin: Cytoskeleton organisation > microtubular network > microtubule Tubulin heterodimer formation > Augmin gamma-Tubulin Ring Complex recruiting complex
